Pathway: Vancomycin resistance - Corynebacterium wankanglinii
KEGG pathway cwk01502
Organism: Corynebacterium wankanglinii (Prokaryotes > Bacteria > Actinomycetota > Corynebacterium)
Projected from a reference pathway through KEGG orthologs, so not all of it need apply to this organism.
Class: Human Diseases > Drug resistance: antimicrobial

[Interactions and regulation (reference wiring, genes placed by orthology)]
- Vancomycin is linked to IA203_04775 [vanSAc] (relation type not given).

[Genes]
- IA203_04775: HAMP domain-containing histidine kinase [K18351; EC 2.7.13.3]
- IA203_05895: D-alanine--D-alanine ligase [K01921; EC 6.3.2.4]
- alr (IA203_02625): alanine racemase [K01775; EC 5.1.1.1]
- IA203_08225: UDP-N-acetylmuramoyl-tripeptide--D-alanyl-D-alanine ligase [K01929; EC 6.3.2.10]
- IA203_08220: phospho-N-acetylmuramoyl-pentapeptide-transferase [K01000; EC 2.7.8.13]
- IA203_08205: UDP-N-acetylglucosamine--N-acetylmuramyl-(pentapeptide) pyrophosphoryl-undecaprenol N-acetylglucosamine transferase [K02563; EC 2.4.1.227]
